# Lime1
Organism: Mus musculus (translated from human by orthology)
Evidence: text mining, prediction, high-throughput screens or automatic expansion of pathway diagrams; not curated as such by hand
Identifier: Q9EQR5
Protein name: Lck-interacting transmembrane adapter 1

Text-mined or predicted regulation:
1. Transcription factors without a cited paper, each regulates transcription of Lime1: Bcl3, Esrra, Hnf4g, Maff, Mafk, Tcf12, Zzz3 [ENCODE-proximal]; Ctcf, Ets1 [PAZAR, DoRothEA confidence D]; E2f4 [RegNetwork, TRED, DoRothEA confidence D]; Ep300 [ENCODE-distal]; Hnf4a [ENCODE-proximal, PAZAR, DoRothEA confidence D]